Regulon: gene26537-v1.0-hybrid targets
Species: Fragaria vesca
Database: PlantRegMap
Method: promoter scan with the factor's binding motif, no further support

Genes with the motif in their promoter (731):
gene00094-v1.0-hybrid, gene00125-v1.0-hybrid, gene00201-v1.0-hybrid, gene00212-v1.0-hybrid, gene00256-v1.0-hybrid, gene00332-v1.0-hybrid, gene00348-v1.0-hybrid, gene00359-v1.0-hybrid, gene00603-v1.0-hybrid, gene00621-v1.0-hybrid, gene00624-v1.0-hybrid, gene00659-v1.0-hybrid, gene00682-v1.0-hybrid, gene00708-v1.0-hybrid, gene00721-v1.0-hybrid, gene00752-v1.0-hybrid, gene00756-v1.0-hybrid, gene00814-v1.0-hybrid, gene00838-v1.0-hybrid, gene00913-v1.0-hybrid, gene00914-v1.0-hybrid, gene00991-v1.0-hybrid, gene01178-v1.0-hybrid, gene01179-v1.0-hybrid, gene01186-v1.0-hybrid,
gene01223-v1.0-hybrid, gene01298-v1.0-hybrid, gene01367-v1.0-hybrid, gene01374-v1.0-hybrid, gene01390-v1.0-hybrid, gene01544-v1.0-hybrid, gene01545-v1.0-hybrid, gene01572-v1.0-hybrid, gene01601-v1.0-hybrid, gene01672-v1.0-hybrid, gene01745-v1.0-hybrid, gene01766-v1.0-hybrid, gene01771-v1.0-hybrid, gene01869-v1.0-hybrid, gene01884-v1.0-hybrid, gene01903-v1.0-hybrid, gene01974-v1.0-hybrid, gene01975-v1.0-hybrid, gene02022-v1.0-hybrid, gene02044-v1.0-hybrid, gene02068-v1.0-hybrid, gene02112-v1.0-hybrid, gene02179-v1.0-hybrid, gene02181-v1.0-hybrid, gene02245-v1.0-hybrid,
gene02355-v1.0-hybrid, gene02358-v1.0-hybrid, gene02383-v1.0-hybrid, gene02384-v1.0-hybrid, gene02410-v1.0-hybrid, gene02428-v1.0-hybrid, gene02474-v1.0-hybrid, gene02479-v1.0-hybrid, gene02557-v1.0-hybrid, gene02566-v1.0-hybrid, gene02632-v1.0-hybrid, gene03004-v1.0-hybrid, gene03108-v1.0-hybrid, gene03120-v1.0-hybrid, gene03159-v1.0-hybrid, gene03169-v1.0-hybrid, gene03237-v1.0-hybrid, gene03243-v1.0-hybrid, gene03309-v1.0-hybrid, gene03398-v1.0-hybrid, gene03527-v1.0-hybrid, gene03708-v1.0-hybrid, gene03745-v1.0-hybrid, gene03789-v1.0-hybrid, gene03790-v1.0-hybrid,
gene03800-v1.0-hybrid, gene03801-v1.0-hybrid, gene03900-v1.0-hybrid, gene03936-v1.0-hybrid, gene03953-v1.0-hybrid, gene04174-v1.0-hybrid, gene04179-v1.0-hybrid, gene04287-v1.0-hybrid, gene04312-v1.0-hybrid, gene04315-v1.0-hybrid, gene04331-v1.0-hybrid, gene04518-v1.0-hybrid, gene04557-v1.0-hybrid, gene04839-v1.0-hybrid, gene04853-v1.0-hybrid, gene04958-v1.0-hybrid, gene04959-v1.0-hybrid, gene04965-v1.0-hybrid, gene04998-v1.0-hybrid, gene05009-v1.0-hybrid, gene05037-v1.0-hybrid, gene05098-v1.0-hybrid, gene05170-v1.0-hybrid, gene05171-v1.0-hybrid, gene05190-v1.0-hybrid,
gene05231-v1.0-hybrid, gene05274-v1.0-hybrid, gene05344-v1.0-hybrid, gene05364-v1.0-hybrid, gene05369-v1.0-hybrid, gene05417-v1.0-hybrid, gene05429-v1.0-hybrid, gene05457-v1.0-hybrid, gene05458-v1.0-hybrid, gene05482-v1.0-hybrid, gene05531-v1.0-hybrid, gene05549-v1.0-hybrid, gene05586-v1.0-hybrid, gene05607-v1.0-hybrid, gene05729-v1.0-hybrid, gene05750-v1.0-hybrid, gene05784-v1.0-hybrid, gene05797-v1.0-hybrid, gene05798-v1.0-hybrid, gene05849-v1.0-hybrid, gene06032-v1.0-hybrid, gene06164-v1.0-hybrid, gene06350-v1.0-hybrid, gene06371-v1.0-hybrid, gene06408-v1.0-hybrid,
gene06439-v1.0-hybrid, gene06444-v1.0-hybrid, gene06496-v1.0-hybrid, gene06524-v1.0-hybrid, gene06564-v1.0-hybrid, gene06642-v1.0-hybrid, gene06724-v1.0-hybrid, gene06761-v1.0-hybrid, gene06852-v1.0-hybrid, gene06890-v1.0-hybrid, gene07332-v1.0-hybrid, gene07399-v1.0-hybrid, gene07471-v1.0-hybrid, gene07546-v1.0-hybrid, gene07588-v1.0-hybrid, gene07589-v1.0-hybrid, gene07590-v1.0-hybrid, gene07646-v1.0-hybrid, gene07703-v1.0-hybrid, gene07704-v1.0-hybrid, gene07747-v1.0-hybrid, gene07772-v1.0-hybrid, gene07791-v1.0-hybrid, gene07792-v1.0-hybrid, gene07793-v1.0-hybrid,
gene07795-v1.0-hybrid, gene07940-v1.0-hybrid, gene07951-v1.0-hybrid, gene07980-v1.0-hybrid, gene08056-v1.0-hybrid, gene08074-v1.0-hybrid, gene08127-v1.0-hybrid, gene08206-v1.0-hybrid, gene08209-v1.0-hybrid, gene08261-v1.0-hybrid, gene08332-v1.0-hybrid, gene08420-v1.0-hybrid, gene08429-v1.0-hybrid, gene08430-v1.0-hybrid, gene08433-v1.0-hybrid, gene08465-v1.0-hybrid, gene08501-v1.0-hybrid, gene08516-v1.0-hybrid, gene08562-v1.0-hybrid, gene08644-v1.0-hybrid, gene08646-v1.0-hybrid, gene08743-v1.0-hybrid, gene08940-v1.0-hybrid, gene09022-v1.0-hybrid, gene09023-v1.0-hybrid,
gene09155-v1.0-hybrid, gene09156-v1.0-hybrid, gene09173-v1.0-hybrid, gene09179-v1.0-hybrid, gene09293-v1.0-hybrid, gene09328-v1.0-hybrid, gene09369-v1.0-hybrid, gene09388-v1.0-hybrid, gene09443-v1.0-hybrid, gene09447-v1.0-hybrid, gene09656-v1.0-hybrid, gene09664-v1.0-hybrid, gene09777-v1.0-hybrid, gene09786-v1.0-hybrid, gene09810-v1.0-hybrid, gene09854-v1.0-hybrid, gene09899-v1.0-hybrid, gene09915-v1.0-hybrid, gene09987-v1.0-hybrid, gene10075-v1.0-hybrid, gene10182-v1.0-hybrid, gene10199-v1.0-hybrid, gene10209-v1.0-hybrid, gene10238-v1.0-hybrid, gene10290-v1.0-hybrid,
gene10340-v1.0-hybrid, gene10366-v1.0-hybrid, gene10368-v1.0-hybrid, gene10405-v1.0-hybrid, gene10478-v1.0-hybrid, gene10485-v1.0-hybrid, gene10545-v1.0-hybrid, gene10567-v1.0-hybrid, gene10618-v1.0-hybrid, gene10768-v1.0-hybrid, gene10855-v1.0-hybrid, gene10868-v1.0-hybrid, gene10869-v1.0-hybrid, gene10870-v1.0-hybrid, gene10877-v1.0-hybrid, gene11010-v1.0-hybrid, gene11011-v1.0-hybrid, gene11048-v1.0-hybrid, gene11105-v1.0-hybrid, gene11106-v1.0-hybrid, gene11127-v1.0-hybrid, gene11152-v1.0-hybrid, gene11162-v1.0-hybrid, gene11238-v1.0-hybrid, gene11373-v1.0-hybrid,
gene11380-v1.0-hybrid, gene11432-v1.0-hybrid, gene11463-v1.0-hybrid, gene11554-v1.0-hybrid, gene11605-v1.0-hybrid, gene11612-v1.0-hybrid, gene11620-v1.0-hybrid, gene11626-v1.0-hybrid, gene11629-v1.0-hybrid, gene11637-v1.0-hybrid, gene11639-v1.0-hybrid, gene11686-v1.0-hybrid, gene11726-v1.0-hybrid, gene11782-v1.0-hybrid, gene11811-v1.0-hybrid, gene11937-v1.0-hybrid, gene11984-v1.0-hybrid, gene12119-v1.0-hybrid, gene12239-v1.0-hybrid, gene12298-v1.0-hybrid, gene12506-v1.0-hybrid, gene12533-v1.0-hybrid, gene12635-v1.0-hybrid, gene12694-v1.0-hybrid, gene12696-v1.0-hybrid,
gene12697-v1.0-hybrid, gene12757-v1.0-hybrid, gene12782-v1.0-hybrid, gene12787-v1.0-hybrid, gene12788-v1.0-hybrid, gene12815-v1.0-hybrid, gene12836-v1.0-hybrid, gene12876-v1.0-hybrid, gene12882-v1.0-hybrid, gene12932-v1.0-hybrid, gene12953-v1.0-hybrid, gene12970-v1.0-hybrid, gene13047-v1.0-hybrid, gene13058-v1.0-hybrid, gene13059-v1.0-hybrid, gene13069-v1.0-hybrid, gene13134-v1.0-hybrid, gene13135-v1.0-hybrid, gene13164-v1.0-hybrid, gene13368-v1.0-hybrid, gene13378-v1.0-hybrid, gene13401-v1.0-hybrid, gene13620-v1.0-hybrid, gene13633-v1.0-hybrid, gene13678-v1.0-hybrid,
gene13702-v1.0-hybrid, gene13721-v1.0-hybrid, gene13761-v1.0-hybrid, gene13936-v1.0-hybrid, gene13948-v1.0-hybrid, gene13960-v1.0-hybrid, gene13971-v1.0-hybrid, gene13986-v1.0-hybrid, gene14030-v1.0-hybrid, gene14090-v1.0-hybrid, gene14153-v1.0-hybrid, gene14162-v1.0-hybrid, gene14164-v1.0-hybrid, gene14181-v1.0-hybrid, gene14212-v1.0-hybrid, gene14214-v1.0-hybrid, gene14239-v1.0-hybrid, gene14240-v1.0-hybrid, gene14278-v1.0-hybrid, gene14297-v1.0-hybrid, gene14307-v1.0-hybrid, gene14327-v1.0-hybrid, gene14339-v1.0-hybrid, gene14340-v1.0-hybrid, gene14589-v1.0-hybrid,
gene14668-v1.0-hybrid, gene14669-v1.0-hybrid, gene14683-v1.0-hybrid, gene14684-v1.0-hybrid, gene14762-v1.0-hybrid, gene14763-v1.0-hybrid, gene14781-v1.0-hybrid, gene14800-v1.0-hybrid, gene14814-v1.0-hybrid, gene14916-v1.0-hybrid, gene15040-v1.0-hybrid, gene15073-v1.0-hybrid, gene15105-v1.0-hybrid, gene15217-v1.0-hybrid, gene15223-v1.0-hybrid, gene15224-v1.0-hybrid, gene15225-v1.0-hybrid, gene15321-v1.0-hybrid, gene15340-v1.0-hybrid, gene15366-v1.0-hybrid, gene15371-v1.0-hybrid, gene15411-v1.0-hybrid, gene15494-v1.0-hybrid, gene15506-v1.0-hybrid, gene15578-v1.0-hybrid,
gene15625-v1.0-hybrid, gene15732-v1.0-hybrid, gene15783-v1.0-hybrid, gene15903-v1.0-hybrid, gene15923-v1.0-hybrid, gene15954-v1.0-hybrid, gene15980-v1.0-hybrid, gene15989-v1.0-hybrid, gene15997-v1.0-hybrid, gene16008-v1.0-hybrid, gene16103-v1.0-hybrid, gene16225-v1.0-hybrid, gene16231-v1.0-hybrid, gene16237-v1.0-hybrid, gene16300-v1.0-hybrid, gene16308-v1.0-hybrid, gene16309-v1.0-hybrid, gene16316-v1.0-hybrid, gene16355-v1.0-hybrid, gene16369-v1.0-hybrid, gene16399-v1.0-hybrid, gene16403-v1.0-hybrid, gene16434-v1.0-hybrid, gene16497-v1.0-hybrid, gene16525-v1.0-hybrid,
gene16526-v1.0-hybrid, gene16570-v1.0-hybrid, gene16611-v1.0-hybrid, gene16634-v1.0-hybrid, gene16641-v1.0-hybrid, gene16646-v1.0-hybrid, gene16753-v1.0-hybrid, gene16767-v1.0-hybrid, gene16864-v1.0-hybrid, gene16911-v1.0-hybrid, gene16960-v1.0-hybrid, gene16986-v1.0-hybrid, gene17006-v1.0-hybrid, gene17007-v1.0-hybrid, gene17027-v1.0-hybrid, gene17039-v1.0-hybrid, gene17137-v1.0-hybrid, gene17172-v1.0-hybrid, gene17178-v1.0-hybrid, gene17196-v1.0-hybrid, gene17200-v1.0-hybrid, gene17437-v1.0-hybrid, gene17472-v1.0-hybrid, gene17489-v1.0-hybrid, gene17541-v1.0-hybrid,
gene17554-v1.0-hybrid, gene17556-v1.0-hybrid, gene17563-v1.0-hybrid, gene17589-v1.0-hybrid, gene17609-v1.0-hybrid, gene17618-v1.0-hybrid, gene17831-v1.0-hybrid, gene17838-v1.0-hybrid, gene17848-v1.0-hybrid, gene17867-v1.0-hybrid, gene17871-v1.0-hybrid, gene17956-v1.0-hybrid, gene17976-v1.0-hybrid, gene18001-v1.0-hybrid, gene18059-v1.0-hybrid, gene18081-v1.0-hybrid, gene18082-v1.0-hybrid, gene18104-v1.0-hybrid, gene18209-v1.0-hybrid, gene18214-v1.0-hybrid, gene18262-v1.0-hybrid, gene18273-v1.0-hybrid, gene18342-v1.0-hybrid, gene18360-v1.0-hybrid, gene18385-v1.0-hybrid,
gene18387-v1.0-hybrid, gene18440-v1.0-hybrid, gene18441-v1.0-hybrid, gene18492-v1.0-hybrid, gene18523-v1.0-hybrid, gene18561-v1.0-hybrid, gene18598-v1.0-hybrid, gene18639-v1.0-hybrid, gene18687-v1.0-hybrid, gene18710-v1.0-hybrid, gene18715-v1.0-hybrid, gene18752-v1.0-hybrid, gene18758-v1.0-hybrid, gene18793-v1.0-hybrid, gene18814-v1.0-hybrid, gene18850-v1.0-hybrid, gene18851-v1.0-hybrid, gene18855-v1.0-hybrid, gene18944-v1.0-hybrid, gene18953-v1.0-hybrid, gene19184-v1.0-hybrid, gene19276-v1.0-hybrid, gene19277-v1.0-hybrid, gene19377-v1.0-hybrid, gene19473-v1.0-hybrid,
gene19520-v1.0-hybrid, gene19543-v1.0-hybrid, gene19552-v1.0-hybrid, gene19559-v1.0-hybrid, gene19565-v1.0-hybrid, gene19580-v1.0-hybrid, gene19649-v1.0-hybrid, gene19662-v1.0-hybrid, gene19703-v1.0-hybrid, gene19743-v1.0-hybrid, gene19821-v1.0-hybrid, gene19825-v1.0-hybrid, gene19827-v1.0-hybrid, gene19858-v1.0-hybrid, gene19886-v1.0-hybrid, gene19896-v1.0-hybrid, gene20099-v1.0-hybrid, gene20280-v1.0-hybrid, gene20281-v1.0-hybrid, gene20329-v1.0-hybrid, gene20333-v1.0-hybrid, gene20351-v1.0-hybrid, gene20352-v1.0-hybrid, gene20370-v1.0-hybrid, gene20436-v1.0-hybrid,
gene20457-v1.0-hybrid, gene20458-v1.0-hybrid, gene20509-v1.0-hybrid, gene20519-v1.0-hybrid, gene20538-v1.0-hybrid, gene20571-v1.0-hybrid, gene20646-v1.0-hybrid, gene20655-v1.0-hybrid, gene20658-v1.0-hybrid, gene20754-v1.0-hybrid, gene20803-v1.0-hybrid, gene20816-v1.0-hybrid, gene20817-v1.0-hybrid, gene20822-v1.0-hybrid, gene20864-v1.0-hybrid, gene21018-v1.0-hybrid, gene21031-v1.0-hybrid, gene21047-v1.0-hybrid, gene21048-v1.0-hybrid, gene21071-v1.0-hybrid, gene21368-v1.0-hybrid, gene21375-v1.0-hybrid, gene21391-v1.0-hybrid, gene21468-v1.0-hybrid, gene21486-v1.0-hybrid,
gene21581-v1.0-hybrid, gene21615-v1.0-hybrid, gene21616-v1.0-hybrid, gene21865-v1.0-hybrid, gene22022-v1.0-hybrid, gene22039-v1.0-hybrid, gene22068-v1.0-hybrid, gene22126-v1.0-hybrid, gene22197-v1.0-hybrid, gene22204-v1.0-hybrid, gene22226-v1.0-hybrid, gene22227-v1.0-hybrid, gene22248-v1.0-hybrid, gene22276-v1.0-hybrid, gene22342-v1.0-hybrid, gene22390-v1.0-hybrid, gene22547-v1.0-hybrid, gene22548-v1.0-hybrid, gene22746-v1.0-hybrid, gene22821-v1.0-hybrid, gene22922-v1.0-hybrid, gene23027-v1.0-hybrid, gene23087-v1.0-hybrid, gene23195-v1.0-hybrid, gene23261-v1.0-hybrid,
gene23466-v1.0-hybrid, gene23497-v1.0-hybrid, gene23549-v1.0-hybrid, gene23581-v1.0-hybrid, gene23628-v1.0-hybrid, gene23638-v1.0-hybrid, gene23874-v1.0-hybrid, gene23986-v1.0-hybrid, gene24065-v1.0-hybrid, gene24068-v1.0-hybrid, gene24101-v1.0-hybrid, gene24176-v1.0-hybrid, gene24193-v1.0-hybrid, gene24258-v1.0-hybrid, gene24259-v1.0-hybrid, gene24270-v1.0-hybrid, gene24278-v1.0-hybrid, gene24324-v1.0-hybrid, gene24377-v1.0-hybrid, gene24407-v1.0-hybrid, gene24458-v1.0-hybrid, gene24463-v1.0-hybrid, gene24544-v1.0-hybrid, gene24591-v1.0-hybrid, gene24633-v1.0-hybrid,
gene24669-v1.0-hybrid, gene24695-v1.0-hybrid, gene24762-v1.0-hybrid, gene24862-v1.0-hybrid, gene24884-v1.0-hybrid, gene24941-v1.0-hybrid, gene25030-v1.0-hybrid, gene25031-v1.0-hybrid, gene25083-v1.0-hybrid, gene25253-v1.0-hybrid, gene25295-v1.0-hybrid, gene25301-v1.0-hybrid, gene25330-v1.0-hybrid, gene25333-v1.0-hybrid, gene25369-v1.0-hybrid, gene25394-v1.0-hybrid, gene25445-v1.0-hybrid, gene25453-v1.0-hybrid, gene25457-v1.0-hybrid, gene25458-v1.0-hybrid, gene25488-v1.0-hybrid, gene25489-v1.0-hybrid, gene25512-v1.0-hybrid, gene25536-v1.0-hybrid, gene25545-v1.0-hybrid,
gene25574-v1.0-hybrid, gene25590-v1.0-hybrid, gene25782-v1.0-hybrid, gene25783-v1.0-hybrid, gene25826-v1.0-hybrid, gene25958-v1.0-hybrid, gene26029-v1.0-hybrid, gene26055-v1.0-hybrid, gene26057-v1.0-hybrid, gene26090-v1.0-hybrid, gene26156-v1.0-hybrid, gene26218-v1.0-hybrid, gene26227-v1.0-hybrid, gene26300-v1.0-hybrid, gene26312-v1.0-hybrid, gene26397-v1.0-hybrid, gene26428-v1.0-hybrid, gene26466-v1.0-hybrid, gene26507-v1.0-hybrid, gene26561-v1.0-hybrid, gene26577-v1.0-hybrid, gene26594-v1.0-hybrid, gene26629-v1.0-hybrid, gene26652-v1.0-hybrid, gene26745-v1.0-hybrid,
gene26758-v1.0-hybrid, gene26765-v1.0-hybrid, gene26766-v1.0-hybrid, gene26846-v1.0-hybrid, gene26880-v1.0-hybrid, gene26926-v1.0-hybrid, gene26947-v1.0-hybrid, gene26997-v1.0-hybrid, gene27011-v1.0-hybrid, gene27012-v1.0-hybrid, gene27034-v1.0-hybrid, gene27040-v1.0-hybrid, gene27062-v1.0-hybrid, gene27309-v1.0-hybrid, gene27381-v1.0-hybrid, gene27397-v1.0-hybrid, gene27452-v1.0-hybrid, gene27459-v1.0-hybrid, gene27464-v1.0-hybrid, gene27510-v1.0-hybrid, gene27641-v1.0-hybrid, gene27679-v1.0-hybrid, gene27729-v1.0-hybrid, gene27741-v1.0-hybrid, gene27797-v1.0-hybrid,
gene27845-v1.0-hybrid, gene27847-v1.0-hybrid, gene27865-v1.0-hybrid, gene27875-v1.0-hybrid, gene27942-v1.0-hybrid, gene27952-v1.0-hybrid, gene27995-v1.0-hybrid, gene28037-v1.0-hybrid, gene28038-v1.0-hybrid, gene28073-v1.0-hybrid, gene28081-v1.0-hybrid, gene28139-v1.0-hybrid, gene28144-v1.0-hybrid, gene28173-v1.0-hybrid, gene28198-v1.0-hybrid, gene28220-v1.0-hybrid, gene28235-v1.0-hybrid, gene28542-v1.0-hybrid, gene28575-v1.0-hybrid, gene28606-v1.0-hybrid, gene28611-v1.0-hybrid, gene28623-v1.0-hybrid, gene28626-v1.0-hybrid, gene28703-v1.0-hybrid, gene28746-v1.0-hybrid,
gene28886-v1.0-hybrid, gene28921-v1.0-hybrid, gene28926-v1.0-hybrid, gene28954-v1.0-hybrid, gene28955-v1.0-hybrid, gene29081-v1.0-hybrid, gene29148-v1.0-hybrid, gene29152-v1.0-hybrid, gene29153-v1.0-hybrid, gene29214-v1.0-hybrid, gene29229-v1.0-hybrid, gene29258-v1.0-hybrid, gene29273-v1.0-hybrid, gene29337-v1.0-hybrid, gene29342-v1.0-hybrid, gene29343-v1.0-hybrid, gene29367-v1.0-hybrid, gene29371-v1.0-hybrid, gene29432-v1.0-hybrid, gene29500-v1.0-hybrid, gene29584-v1.0-hybrid, gene29586-v1.0-hybrid, gene29603-v1.0-hybrid, gene29632-v1.0-hybrid, gene29672-v1.0-hybrid,
gene29684-v1.0-hybrid, gene29762-v1.0-hybrid, gene29782-v1.0-hybrid, gene29801-v1.0-hybrid, gene29813-v1.0-hybrid, gene29903-v1.0-hybrid, gene29919-v1.0-hybrid, gene29957-v1.0-hybrid, gene29980-v1.0-hybrid, gene29981-v1.0-hybrid, gene29986-v1.0-hybrid, gene30077-v1.0-hybrid, gene30151-v1.0-hybrid, gene30477-v1.0-hybrid, gene30528-v1.0-hybrid, gene30578-v1.0-hybrid, gene30646-v1.0-hybrid, gene30674-v1.0-hybrid, gene30694-v1.0-hybrid, gene30699-v1.0-hybrid, gene30710-v1.0-hybrid, gene30801-v1.0-hybrid, gene30913-v1.0-hybrid, gene30916-v1.0-hybrid, gene30959-v1.0-hybrid,
gene30970-v1.0-hybrid, gene31000-v1.0-hybrid, gene31031-v1.0-hybrid, gene31032-v1.0-hybrid, gene31041-v1.0-hybrid, gene31051-v1.0-hybrid, gene31052-v1.0-hybrid, gene31091-v1.0-hybrid, gene31215-v1.0-hybrid, gene31217-v1.0-hybrid, gene31243-v1.0-hybrid, gene31392-v1.0-hybrid, gene31419-v1.0-hybrid, gene31435-v1.0-hybrid, gene31455-v1.0-hybrid, gene31539-v1.0-hybrid, gene31553-v1.0-hybrid, gene31622-v1.0-hybrid, gene31820-v1.0-hybrid, gene31908-v1.0-hybrid, gene31944-v1.0-hybrid, gene31992-v1.0-hybrid, gene31994-v1.0-hybrid, gene32071-v1.0-hybrid, gene32074-v1.0-hybrid,
gene32075-v1.0-hybrid, gene32082-v1.0-hybrid, gene32118-v1.0-hybrid, gene32122-v1.0-hybrid, gene32155-v1.0-hybrid, gene32172-v1.0-hybrid, gene32202-v1.0-hybrid, gene32223-v1.0-hybrid, gene32236-v1.0-hybrid, gene32516-v1.0-hybrid, gene32681-v1.0-hybrid, gene33833-v1.0-hybrid, gene33876-v1.0-hybrid, gene33906-v1.0-hybrid, gene34077-v1.0-hybrid, gene34109-v1.0-hybrid, gene34211-v1.0-hybrid, gene34233-v1.0-hybrid, gene34523-v1.0-hybrid, gene34578-v1.0-hybrid, gene34661-v1.0-hybrid, gene34664-v1.0-hybrid, gene34717-v1.0-hybrid, gene34735-v1.0-hybrid, gene34752-v1.0-hybrid,
gene34807-v1.0-hybrid, gene34847-v1.0-hybrid, gene34924-v1.0-hybrid, gene35168-v1.0-hybrid, gene35229-v1.0-hybrid, gene35232-v1.0-hybrid
